Cytoskeleton organisation > microfilament network > actin polymerisation > formin actin filament elongation factor activities
Trochodendron aralioides, MapMan bin assignment (PLAZA 5.0)

Identifier: 20.2.2.6
Parent bin: Cytoskeleton organisation > microfilament network > actin polymerisation
Child terms with annotated genes: Cytoskeleton organisation > microfilament network > actin polymerisation > formin actin filament elongation factor activities > group-I formin (12); Cytoskeleton organisation > microfilament network > actin polymerisation > formin actin filament elongation factor activities > group-II formin (5)

Cytoskeleton organisation > microfilament network > actin polymerisation > formin actin filament elongation factor activities > group-I formin (12):
- TAR362G0283
- TAR365G0084
- TAR376G0367
- TAR622G0545
- TAR624G0422
- TAR627G0843
- TAR629G0001
- TAR629G0800
- TAR629G2359
- TAR633G0737
- TAR636G0320
- TAR636G3141

Cytoskeleton organisation > microfilament network > actin polymerisation > formin actin filament elongation factor activities > group-II formin (5):
- TAR371G1145
- TAR622G1113
- TAR625G0313
- TAR629G1202
- TAR636G1349
